One subsystem of 2666100.4 (emmamglass/Bacterial_Pathogens_GENRE_Database), a genome-scale metabolic model of Neisseria brasiliensis: 23 reactions and 33 genes.
The model file names no subsystems; reactions are grouped by the subsystem or pathway that their identifiers have in BiGG, VMH, KEGG or MetaCyc, so a group may be only a fragment of its pathway.
Identifiers like nbl:GJV52_01040 are KEGG genes, often of other species, which seem to stand in for this genome's matching genes.

1. Aldose 1-epimerase, EC 5.1.3.3
   D-Glucose ⇌ beta-D-Glucose  (cytosol)
   Genes: nbl:GJV52_01040

2. Glucokinase, EC 2.7.1.1, 2.7.1.2
   ATP + beta-D-Glucose ⇌ ADP + H+ + beta-D-Glucose 6-phosphate  (cytosol)
   Genes: upi:EJG51_007175 or nbl:GJV52_08775

3. Glucose-6-Phosphate Isomerase, EC 5.1.3.15, 5.3.1.9
   D-glucose-6-phosphate ⇌ beta-D-Glucose 6-phosphate  (cytosol)
   Genes: stek:AXG53_18125 or nbl:GJV52_08785 or nbl:GJV52_04245

4. Glucose-6-Phosphate Isomerase, EC 5.3.1.9
   beta-D-Glucose 6-phosphate ⇌ D-fructose-6-phosphate  (cytosol)
   Genes: nbl:GJV52_08785 or nbl:GJV52_04245

5. 1,6-Diphosphofructose aldolase, EC 4.1.2.13
   1,6-di-O-phosphonato-beta-D-fructofuranose ⇌ Glycerone-phosphate + Glyceraldehyde3-phosphate  (cytosol)
   Genes: nbl:GJV52_03140

6. Triosephosphate Isomerase, EC 5.3.1.1
   Glyceraldehyde3-phosphate ⇌ Glycerone-phosphate  (cytosol)
   Genes: nbl:GJV52_07075

7. 3-phosphoglyceraldehyde dehydrogenase, EC 1.2.1.12, 1.2.1.59
   NAD + Phosphate + Glyceraldehyde3-phosphate ⇌ 1,3-Bisphospho-D-glycerate + NADH + H+  (cytosol)
   Genes: nbl:GJV52_03480 or nbl:GJV52_05345

8. 3-PGK, EC 2.7.2.3
   3-Phosphoglycerate + ATP ⇌ ADP + 1,3-Bisphospho-D-glycerate  (cytosol)
   Genes: dsd:GD606_04755 or nbl:GJV52_05730

9. Enzyme N6-(Dihydrolipoyl)Lysine:Nad+ Oxidoreductase; Dihydrolipoyl Dehydrogenase, EC 1.8.1.4
   Dihydrolipoamide-E + NAD ⇌ Enzyme N6-(lipoyl)lysine + NADH + H+  (cytosol)
   Genes: nbl:GJV52_11200 or hgi:ABY42_14755 or nbl:GJV52_09360 or nbl:GJV52_11570

10. ALCOHOL-DEHYDROG-RXN, EC 1.1.1.1, 1.1.1.71
   NAD + Ethanol ⇌ NADH + H+ + Acetaldehyde  (cytosol)
   Genes: std:SPPN_10495 or naq:D0T90_00265 or nbl:GJV52_00490

11. Aldehyde Dehydrogenase, Putative (Aldh), EC 1.2.1.3, 1.2.1.5
   H2O + NAD + Acetaldehyde ⇌ NADH + Acetate + 2 H+  (cytosol)
   Genes: nbl:GJV52_00495

12. D-fructose 1,6-diphosphatase, EC 3.1.3.11
   H2O + 1,6-di-O-phosphonato-beta-D-fructofuranose ⇌ Phosphate + 6-O-phosphonato-beta-D-fructofuranose  (cytosol)
   Genes: nbl:GJV52_09950

13. RXN-6182, EC 5.3.1.9
   6-O-phosphonato-alpha-D-glucopyranose ⇌ 6-O-phosphonato-beta-D-fructofuranose  (cytosol)
   Genes: nbl:GJV52_08785 or nbl:GJV52_04245

14. Phosphoglucomutase, EC 5.4.2.2, 5.4.2.5
   Glucose-1-phosphate ⇌ D-glucose-6-phosphate  (cytosol)
   Genes: nbl:GJV52_01030 or salx:SALLE_v1c03860

15. ATP:alpha-D-glucose 6-phosphotransferase, EC 2.7.1.1, 2.7.1.2
   ATP + ALPHA-D-GLUCOSE ⇌ ADP + H+ + 6-O-phosphonato-alpha-D-glucopyranose  (cytosol)
   Genes: upi:EJG51_007175 or nbl:GJV52_08775

16. 2-Phospho-D-glycerate 2,3-phosphomutase, EC 5.4.2.1, 5.4.2.11, 5.4.2.12
   3-Phosphoglycerate ⇌ 2-Phospho-D-glycerate  (cytosol)
   Genes: nbl:GJV52_03805 or hali:BV210_09770

17. 14-3-2-protein, EC 4.2.1.11
   2-Phospho-D-glycerate ⇌ H2O + Phosphoenolpyruvate  (cytosol)
   Genes: nbl:GJV52_12235

18. Gtp:Oxaloacetate Carboxy-Lyase (Adding Gtp;Phosphoenolpyruvate-Forming), EC 4.1.1.32
   Oxaloacetate + GTP ⇌ CO2 + GDP + Phosphoenolpyruvate  (cytosol)
   Genes: tbz:BK011_03200

19. ATP:pyruvate 2-O-phosphotransferase, EC 2.7.1.40
   ADP + Phosphoenolpyruvate + H+ ⇌ ATP + Pyruvate  (cytosol)
   Genes: nbl:GJV52_06215

20. pyruvate dehydrogenase E1 component alpha subunit, EC 1.2.4.1, 2.2.1.6, 4.1.1.1
   TPP + Pyruvate + H+ → 2-Hydroxyethyl-ThPP + CO2  (cytosol)
   Genes: nbl:GJV52_11190 or nbl:GJV52_02255 or nbl:GJV52_02250 or rub:GBA63_11955

21. 2-(alpha-Hydroxyethyl)thiamine diphosphate:lipoamide, EC 1.2.4.1
   Lipoamide + 2-Hydroxyethyl-ThPP ⇌ TPP + S-Acetyldihydrolipoamide  (cytosol)
   Genes: nbl:GJV52_11190

22. DIHYDLIPACETRANS-RXN, EC 2.3.1.12
   Acetyl-CoA + Dihydrolipoamide ⇌ CoA + S-Acetyldihydrolipoamide  (cytosol)
   Genes: nbl:GJV52_11195

23. Itp:Oxaloacetate Carboxy-Lyase (Adding Itp; Phosphoenolpyruvate-Forming), EC 4.1.1.32
   Oxaloacetate + ITP → CO2 + Phosphoenolpyruvate + IDP  (cytosol)
   Genes: tbz:BK011_03200

Subsystem: Glycolysis / Gluconeogenesis